A KEGG organism pathway
Organism: Rhodopseudomonas sp. BAL398 (Prokaryotes > Bacteria > Alphaproteobacteria > Rhodopseudomonas)
Derived from the reference map by orthology, which does not show that the pathway is active here.
Only part of this genome's gene assignments is listed here.

Reactions
gamma-L-Glutamyl-L-cysteine => Glutathione. ATP + gamma-L-Glutamyl-L-cysteine + Glycine <=> ADP + Orthophosphate + Glutathione (R00497, EC 6.3.2.3). Catalysed by glutathione synthase: gshB (RBJ75_20315).
NADPH + Glutathione disulfide => NADP+ + Glutathione. 2 Glutathione + NADP+ <=> Glutathione disulfide + NADPH + H+ (R00115, EC 1.8.1.7). Catalysed by glutathione reductase (NADPH): gor (RBJ75_09980).
Glutathione => Glutathione disulfide. Hydrogen peroxide + 2 Glutathione <=> Glutathione disulfide + 2 H2O (R00274, EC 1.11.1.9). Catalysed by glutathione peroxidase: RBJ75_01500, RBJ75_06925.
Glutathione => Cys-Gly + L-Glutamate. Glutathione + H2O <=> Cys-Gly + L-Glutamate (R00494, EC 3.4.19.13). Catalysed by gamma-glutamyltranspeptidase / glutathione hydrolase: ggt (RBJ75_24765).
Cys-Gly => Glycine + L-Cysteine. Cys-Gly + H2O <=> L-Cysteine + Glycine (R00899, EC 3.4.11.1). Catalysed by leucyl aminopeptidase: RBJ75_07070.
Glutathione + L-Amino acid => (5-L-Glutamyl)-L-amino acid + Cys-Gly. Glutathione + L-Amino acid <=> Cys-Gly + (5-L-Glutamyl)-L-amino acid (R01262, EC 2.3.2.2). Catalysed by gamma-glutamyltranspeptidase / glutathione hydrolase: ggt.
R-S-Glutathione => R-S-Cysteinylglycine + L-Glutamate. R-S-Glutathione + H2O <=> R-S-Cysteinylglycine + L-Glutamate (R03916, EC 2.3.2.2). Catalysed by gamma-glutamyltranspeptidase / glutathione hydrolase: ggt.
R-S-Cysteinylglycine => S-Substituted L-cysteine + Glycine. R-S-Cysteinylglycine + H2O <=> S-Substituted L-cysteine + Glycine (R04951, EC 3.4.11.1). Catalysed by leucyl aminopeptidase: RBJ75_07070.
NADP+ => NADPH. 6-Phospho-D-gluconate + NADP+ <=> D-Ribulose 5-phosphate + CO2 + NADPH + H+ (R01528, EC 1.1.1.44). Catalysed by 6-phosphogluconate dehydrogenase: gnd (RBJ75_01470).
NADP+ => NADPH. beta-D-Glucose 6-phosphate + NADP+ <=> D-Glucono-1,5-lactone 6-phosphate + NADPH + H+ (R02736, EC 1.1.1.363, 1.1.1.49). Catalysed by glucose-6-phosphate 1-dehydrogenase: zwf (RBJ75_01465).

The pathway described above: Glutathione metabolism - Rhodopseudomonas sp. BAL398
KEGG pathway rhol00480
Class: Metabolism > Metabolism of other amino acids
